Organism: Oryza sativa ssp. japonica
Source: MapMan bin assignment (PLAZA 5.0)

Component SGF11 (1):
- LOC4338504 (SAGA-associated factor 11)

Component UBP22 (1):
Os04g0647300

Component SUS1/ENY2 (1):
- LOC4327741 (transcription and mRNA export factor ENY2)

MapMan bin: RNA biosynthesis > RNA polymerase II-dependent transcription > transcription co-activation > SAGA complex > DUB histone deubiquitinating module
Identifier: 15.3.4.3.2
Parent bin: RNA biosynthesis > RNA polymerase II-dependent transcription > transcription co-activation > SAGA complex
Child terms with annotated genes: RNA biosynthesis > RNA polymerase II-dependent transcription > transcription co-activation > SAGA complex > DUB histone deubiquitinating module > component SGF11 (1); RNA biosynthesis > RNA polymerase II-dependent transcription > transcription co-activation > SAGA complex > DUB histone deubiquitinating module > component UBP22 (1); RNA biosynthesis > RNA polymerase II-dependent transcription > transcription co-activation > SAGA complex > DUB histone deubiquitinating module > component SUS1/ENY2 (1)
